# One carbon pool by folate - Nonomuraea fuscirosea
KEGG pathway nfs00670
Organism: Nonomuraea fuscirosea (Prokaryotes > Bacteria > Actinomycetota > Nonomuraea)
Derived from the reference map by orthology, which does not show that the pathway is active here.
Class: Metabolism > Metabolism of cofactors and vitamins

Methionine degradation (module M00035, complete in this genome):
Step 1: L-Methionine => S-Adenosyl-L-methionine. Orthophosphate + Diphosphate + S-Adenosyl-L-methionine <=> ATP + L-Methionine + H2O (R00177, EC 2.5.1.6). Catalysed by S-adenosylmethionine synthetase: metK (OIE67_15650), metK (OIE67_28420).
Step 2: S-Adenosyl-L-methionine => S-Adenosyl-L-homocysteine. S-Adenosyl-L-methionine + DNA cytosine <=> S-Adenosyl-L-homocysteine + 5-Methylcytosine in DNA (R04858, EC 2.1.1.37). Catalysed by DNA (cytosine-5)-methyltransferase 1: OIE67_29850, dcm (OIE67_52375).
Step 3: S-Adenosyl-L-homocysteine => L-Homocysteine. S-Adenosyl-L-homocysteine + H2O <=> Adenosine + L-Homocysteine (R00192, EC 3.13.2.1). Catalysed by adenosylhomocysteinase: OIE67_26710, OIE67_40290, ahcY (OIE67_40295).
Step 4: L-Serine + L-Homocysteine => L-Cystathionine. L-Serine + L-Homocysteine <=> L-Cystathionine + H2O (R01290, EC 4.2.1.22). Catalysed by cystathionine beta-synthase: OIE67_54140.

Betaine biosynthesis, choline => betaine (module M00555, complete in this genome):
Step 1: Choline => Betaine aldehyde. Choline + Acceptor <=> Betaine aldehyde + Reduced acceptor (R01025, EC 1.1.99.1). Catalysed by choline dehydrogenase: betA (OIE67_37260).
Step 2: Betaine aldehyde => Betaine. Betaine aldehyde + NAD+ + H2O <=> Betaine + NADH + 2 H+ (R02565, EC 1.2.1.8). Catalysed by betaine-aldehyde dehydrogenase: OIE67_36790. Alternatively: Betaine aldehyde + NADP+ + H2O <=> Betaine + NADPH + 2 H+ (R02566, EC 1.2.1.8). Catalysed by betaine-aldehyde dehydrogenase: OIE67_36790.

C1-unit interconversion, prokaryotes (module M00140, partly present):
Step 1: Tetrahydrofolate <=> 5,10-Methylenetetrahydrofolate. 5,10-Methylenetetrahydrofolate + Glycine + H2O <=> Tetrahydrofolate + L-Serine (R00945, EC 2.1.2.1). Catalysed by glycine hydroxymethyltransferase: OIE67_08050, OIE67_37890.
Step 2: 5,10-Methylenetetrahydrofolate <=> 5,10-Methenyltetrahydrofolate. 5,10-Methylenetetrahydrofolate + NADP+ <=> 5,10-Methenyltetrahydrofolate + NADPH (R01220, EC 1.5.1.5). Catalysed by methylenetetrahydrofolate dehydrogenase (NADP+) / methenyltetrahydrofolate cyclohydrolase: OIE67_11080, OIE67_41530.
Step 3: 5,10-Methenyltetrahydrofolate <=> 10-Formyltetrahydrofolate. 5,10-Methenyltetrahydrofolate + H2O <=> 10-Formyltetrahydrofolate + H+ (R01655, EC 3.5.4.9). Catalysed by methylenetetrahydrofolate dehydrogenase (NADP+) / methenyltetrahydrofolate cyclohydrolase: OIE67_11080, OIE67_41530; methenyltetrahydrofolate cyclohydrolase: OIE67_11085.
Step 4: 10-Formyltetrahydrofolate <=> Tetrahydrofolate. Reaction R00943. No gene is listed for this step.

Further reactions:
- Tetrahydrofolate + N,N-Dimethylglycine => 5,10-Methylenetetrahydrofolate + Sarcosine. N,N-Dimethylglycine + Tetrahydrofolate + Oxygen <=> Sarcosine + 5,10-Methylenetetrahydrofolate + Hydrogen peroxide (R01564, EC 1.5.3.10). Catalysed by dimethylglycine oxidase: OIE67_35180.
- 5-Methyltetrahydrofolate <=> Tetrahydrofolate. 5-Methyltetrahydrofolate + L-Homocysteine <=> Tetrahydrofolate + L-Methionine (R00946, EC 2.1.1.13). Catalysed by 5-methyltetrahydrofolate--homocysteine methyltransferase: metH (OIE67_13185).
- Tetrahydrofolate <=> 5,10-Methylenetetrahydrofolate. [Protein]-S8-aminomethyldihydrolipoyllysine + Tetrahydrofolate <=> Dihydrolipoylprotein + 5,10-Methylenetetrahydrofolate + Ammonia (R04125, EC 2.1.2.10). Catalysed by glycine cleavage system T protein (aminomethyltransferase): gcvT (OIE67_37440).
- 5,10-Methylenetetrahydrofolate <=> Tetrahydrofolate. 5,10-Methylenetetrahydrofolate + dUMP + NADPH + H+ <=> Tetrahydrofolate + dTMP + NADP+ (R06613, EC 2.1.1.148). Catalysed by thymidylate synthase (FAD): thyX (OIE67_23655).
- 5,10-Methylenetetrahydrofolate => 5-Methyltetrahydrofolate. 5-Methyltetrahydrofolate + NAD+ <=> 5,10-Methylenetetrahydrofolate + NADH + H+ (R07168, EC 1.5.1.54). Catalysed by methylenetetrahydrofolate reductase (NADH): OIE67_15665, metF (OIE67_28575).
- 5,10-Methenyltetrahydrofolate => Folinic acid. Folinic acid <=> 5,10-Methenyltetrahydrofolate + H2O (R02300, EC 2.1.2.10). Catalysed by glycine cleavage system T protein (aminomethyltransferase): gcvT.
- Folinic acid => 5,10-Methenyltetrahydrofolate. ATP + Folinic acid + H+ <=> ADP + Orthophosphate + 5,10-Methenyltetrahydrofolate (R02301, EC 6.3.3.2). Catalysed by 5-formyltetrahydrofolate cyclo-ligase: OIE67_53430.
- 5,10-Methenyltetrahydrofolate => Tetrahydrofolate. 5'-Phosphoribosylglycinamide + 5,10-Methenyltetrahydrofolate + H2O <=> 5'-Phosphoribosyl-N-formylglycinamide + Tetrahydrofolate (R04326, EC 2.1.2.2). Catalysed by phosphoribosylglycinamide formyltransferase 1: purN (OIE67_41550).
- 10-Formyltetrahydrofolate => Tetrahydrofolate. 10-Formyltetrahydrofolate + H2O <=> Formate + Tetrahydrofolate (R00944, EC 3.5.1.10). Catalysed by formyltetrahydrofolate deformylase: purU (OIE67_05295), purU (OIE67_15645).
- 10-Formyltetrahydrofolate <=> Tetrahydrofolate. 10-Formyltetrahydrofolate + 5'-Phosphoribosylglycinamide <=> Tetrahydrofolate + 5'-Phosphoribosyl-N-formylglycinamide (R04325, EC 2.1.2.2). Catalysed by phosphoribosylglycinamide formyltransferase 1: purN.
- 10-Formyltetrahydrofolate <=> Tetrahydrofolate. 10-Formyltetrahydrofolate + 1-(5'-Phosphoribosyl)-5-amino-4-imidazolecarboxamide <=> Tetrahydrofolate + 1-(5'-Phosphoribosyl)-5-formamido-4-imidazolecarboxamide (R04560, EC 2.1.2.3). Catalysed by phosphoribosylaminoimidazolecarboxamide formyltransferase / IMP cyclohydrolase: purH (OIE67_41545).
- L-Homocysteine => L-Methionine. S-Methyl-L-methionine + L-Homocysteine <=> 2 L-Methionine (R11063, EC 2.1.1.10). Catalysed by homocysteine S-methyltransferase: mmuM (OIE67_28790).

Other genes on the map:
- gcvP (OIE67_23550): aminomethyl-transferring glycine dehydrogenase [K00281; EC 1.4.4.2]
- lpdA (OIE67_29150): dihydrolipoyl dehydrogenase [K00382; EC 1.8.1.4]
- gcvH (OIE67_37445): glycine cleavage system protein GcvH [K02437]
- lpdA (OIE67_51300): dihydrolipoyl dehydrogenase [K00382; EC 1.8.1.4]

Compounds on the reference map, across all species:
ATP; S-Adenosyl-L-methionine; S-Adenosyl-L-homocysteine; Glycine; L-Serine; L-Methionine; L-Cysteine; Tetrahydrofolate; Choline; 5,10-Methylenetetrahydrofolate; L-Homocysteine; Adenosine; Sarcosine; 10-Formyltetrahydrofolate; dTMP; dUMP; Dihydrofolate; 5-Methyltetrahydrofolate; 5,10-Methenyltetrahydrofolate; Folate; Betaine aldehyde; 5-Formiminotetrahydrofolate; Betaine; N,N-Dimethylglycine; L-Cystathionine; Folinic acid

Modules complete in this genome:
- Methionine degradation (M00035)
- Betaine biosynthesis, choline => betaine (M00555)
- Glycine cleavage system (M00621)

Related pathways:
- Glycine, serine and threonine metabolism; Cysteine and methionine metabolism; Folate biosynthesis
